Lipid metabolism > glycerolipid biosynthesis > phosphatidylethanolamine > mitochondrial phosphatidylserine decarboxylation pathway > phosphatidylserine-transfer-dependent route
Helianthus annuus, MapMan bin assignment (PLAZA 5.0)

Identifier: 5.2.4.3.1
Parent bin: Lipid metabolism > glycerolipid biosynthesis > phosphatidylethanolamine > mitochondrial phosphatidylserine decarboxylation pathway
Child terms with annotated genes: Lipid metabolism > glycerolipid biosynthesis > phosphatidylethanolamine > mitochondrial phosphatidylserine decarboxylation pathway > phosphatidylserine-transfer-dependent route > UPS2-Mdm35 phospholipid transfer complex (3)

Lipid metabolism > glycerolipid biosynthesis > phosphatidylethanolamine > mitochondrial phosphatidylserine decarboxylation pathway > phosphatidylserine-transfer-dependent route > UPS2-Mdm35 phospholipid transfer complex (3):
HanXRQChr02g0036871 HanXRQChr10g0309781 HanXRQChr14g0453051
